EMBL GEMs Leeuwenhoekiella blandensis MED217: Transport, Inner Membrane
Organism: Leeuwenhoekiella blandensis MED217
79 reactions and 28 genes.
The model file names no subsystems; reactions are grouped by the subsystem or pathway that their identifiers have in BiGG, VMH, KEGG or MetaCyc, so a group may be only a fragment of its pathway.

1. 2-Acyl-sn-glycero-3-phosphoglycerol (n-C14:1) transporter via facilitated diffusion (periplasm)
   2-Acyl-sn-glycero-3-phosphoglycerol (n-C14:1) [periplasm] → 2-Acyl-sn-glycero-3-phosphoglycerol (n-C14:1) [cytosol]

2. H+/Isovalerate symport (periplasm)
   H+ [periplasm] + 3-Methylbutanoic acid [periplasm] → H+ [cytosol] + 3-Methylbutanoic acid [cytosol]
   Genes: MED217_RS17145 [WP_009781829_1]

3. Na+/Isovalerate symport (periplasm)
   Sodium [periplasm] + 3-Methylbutanoic acid [periplasm] → Sodium [cytosol] + 3-Methylbutanoic acid [cytosol]
   Genes: MED217_RS17145 [WP_009781829_1]

4. 3OXOADPt LPAREN pp RPAREN
   H+ [periplasm] + 3-Oxoadipate [periplasm] ⇌ H+ [cytosol] + 3-Oxoadipate [cytosol]

5. 4 hydroxyphenylacetate transport in via proton symport periplasm
   H+ [periplasm] + 4-Hydroxyphenylacetate [periplasm] → H+ [cytosol] + 4-Hydroxyphenylacetate [cytosol]

6. 5-Dehydro-D-gluconate transport via proton symport, reversible (periplasm)
   5-Dehydro-D-gluconate [periplasm] + H+ [periplasm] ⇌ 5-Dehydro-D-gluconate [cytosol] + H+ [cytosol]
   Genes: MED217_RS09990 [WP_009780393_1]

7. Acetate reversible transport via proton symport (periplasm)
   Acetate [periplasm] + H+ [periplasm] ⇌ Acetate [cytosol] + H+ [cytosol]
   Genes: MED217_RS17145 [WP_009781829_1]

8. Na+/Acetate symport (periplasm)
   Acetate [periplasm] + Sodium [periplasm] ⇌ Acetate [cytosol] + Sodium [cytosol]
   Genes: MED217_RS17145 [WP_009781829_1]

9. D-alanyl-D-alanine (DalaDala) transport via ABC system (periplasm)
   ATP [cytosol] + H2O [cytosol] + D-Alanyl-D-alanine [periplasm] → ADP [cytosol] + D-Alanyl-D-alanine [cytosol] + H+ [cytosol] + Phosphate [cytosol]

10. Arsenite transporter via sodium antiport (periplasm)
   Arsenite [cytosol] + Sodium [periplasm] → Sodium [cytosol] + Arsenite [periplasm]
   Genes: arsB [WP_009781902_1]

11. L-aspartate transport in via proton symport (periplasm)
   L-Aspartate [periplasm] + H+ [periplasm] → L-Aspartate [cytosol] + H+ [cytosol]
   Genes: MED217_RS02455 [WP_009778890_1]

12. Butyrate transport via proton symport, reversible (periplasm)
   Butyrate (n-C4:0) [periplasm] + H+ [periplasm] ⇌ Butyrate (n-C4:0) [cytosol] + H+ [cytosol]
   Genes: MED217_RS17145 [WP_009781829_1]

13. Butyrate transport via sodium symport (periplasm)
   Butyrate (n-C4:0) [periplasm] + Sodium [periplasm] → Butyrate (n-C4:0) [cytosol] + Sodium [cytosol]
   Genes: MED217_RS17145 [WP_009781829_1]

14. Choline transport via proton symport (periplasm)
   Choline [periplasm] + H+ [periplasm] → Choline [cytosol] + H+ [cytosol]
   Genes: MED217_RS12550 [WP_009780898_1]

15. CO2 transporter via diffusion (periplasm)
   CO2 [periplasm] ⇌ CO2 [cytosol]
   Genes: none (spontaneous)

16. D-alanine transport in via proton symport (periplasm)
   D-Alanine [periplasm] + H+ [periplasm] → D-Alanine [cytosol] + H+ [cytosol]

17. D-arabinose transport via proton antiport (periplasm)
   H+ [periplasm] + D Arabinose [cytosol] → H+ [cytosol] + D Arabinose [periplasm]
   Genes: MED217_RS13005 [WP_009780996_1] or MED217_RS14040 [WP_009781201_1]

18. Deoxy D ribose transport via proton symport periplasm
   H+ [periplasm] + Deoxyribose [periplasm] ⇌ H+ [cytosol] + Deoxyribose [cytosol]
   Genes: fucP [WP_009781028_1]

19. Ethanol reversible transport via diffusion (periplasm)
   Ethanol [periplasm] ⇌ Ethanol [cytosol]
   Genes: none (spontaneous)

20. Fatty-acid--CoA ligase (isobutanoate transport via vectoral Co-A coupling)
   ATP [cytosol] + CoA [cytosol] + H+ [periplasm] + Isobutyrate [periplasm] → AMP [cytosol] + H+ [cytosol] + Diphosphate [cytosol] + Isobutyryl-CoA [cytosol]

21. L-fucose transport via proton symport (periplasm)
   L-Fucose [periplasm] + H+ [periplasm] ⇌ L-Fucose [cytosol] + H+ [cytosol]
   Genes: fucP [WP_009781028_1]

22. Sn-glycerol-3-phosphoglycerol transport via ABC system (periplasm)
   ATP [cytosol] + H2O [cytosol] + Glycerophosphoglycerol [periplasm] → ADP [cytosol] + Glycerophosphoglycerol [cytosol] + H+ [cytosol] + Phosphate [cytosol]

23. D-galacturonate transport via proton symport, reversible (periplasm)
   D-Galacturonate [periplasm] + H+ [periplasm] ⇌ D-Galacturonate [cytosol] + H+ [cytosol]

24. D-gluconate transport via proton symport, reversible (periplasm)
   D-Gluconate [periplasm] + H+ [periplasm] ⇌ D-Gluconate [cytosol] + H+ [cytosol]
   Genes: MED217_RS09990 [WP_009780393_1] or MED217_RS17310 [WP_009781861_1]

25. L-glutamate transport via proton symport, reversible (periplasm)
   L-Glutamate [periplasm] + H+ [periplasm] ⇌ L-Glutamate [cytosol] + H+ [cytosol]
   Genes: MED217_RS02455 [WP_009778890_1]

26. Glycerol transport via channel (periplasm)
   Glycerol [cytosol] ⇌ Glycerol [periplasm]
   Genes: none (spontaneous)

27. Reduced glutathione via ABC system (periplasm)
   ATP [cytosol] + H2O [cytosol] + Reduced glutathione [periplasm] → ADP [cytosol] + Reduced glutathione [cytosol] + H+ [cytosol] + Phosphate [cytosol]
   Genes: MED217_RS03410 [WP_009779079_1] and WP_009779280.1 and MED217_RS07270 [WP_009779847_1] and MED217_RS17700 [WP_009781934_1]

28. H2O transport via diffusion (periplasm)
   H2O [periplasm] ⇌ H2O [cytosol]
   Genes: none (spontaneous)

29. H2s transport (periplasm)
   Hydrogen sulfide [cytosol] → Hydrogen sulfide [periplasm]
   Genes: none (spontaneous)

30. L-idonate transport via proton symport, reversible (periplasm), EC 3.6.3
   H+ [periplasm] + L-Idonate [periplasm] ⇌ H+ [cytosol] + L-Idonate [cytosol]
   Genes: MED217_RS09990 [WP_009780393_1]

31. Na+/myo-inositol symporter (periplasm)
   Myo-Inositol [periplasm] + Sodium [periplasm] → Myo-Inositol [cytosol] + Sodium [cytosol]
   Genes: MED217_RS15760 [WP_009781544_1]

32. KDO(2)-lipid IV A transport via ABC system (periplasm)
   ATP [cytosol] + H2O [cytosol] + KDO(2)-lipid IV(A) [cytosol] → ADP [cytosol] + H+ [cytosol] + Phosphate [cytosol] + KDO(2)-lipid IV(A) [periplasm]
   Genes: MED217_RS04305 [WP_009779257_1] or MED217_RS07825 [WP_009779962_1]

33. L-alanyl-L-glutamate transport in via proton symport (periplasm)
   L-alanine-L-glutamate [periplasm] + H+ [periplasm] → L-alanine-L-glutamate [cytosol] + H+ [cytosol]
   Genes: MED217_RS03370 [WP_009779070_1] or MED217_RS03375 [WP_009779071_1]

34. Lactose transport via proton aniport (periplasm)
   Lactose [cytosol] + H+ [periplasm] → H+ [cytosol] + Lactose [periplasm]
   Genes: MED217_RS14040 [WP_009781201_1]

35. Methanol reversible transport via diffusion (periplasm)
   Methanol [periplasm] ⇌ Methanol [cytosol]
   Genes: none (spontaneous)

36. Nitrate transport in via proton symport (periplasm)
   H+ [periplasm] + Nitrate [periplasm] → H+ [cytosol] + Nitrate [cytosol]

37. Oxalate:Formate antiporter (periplasm)
   Formate [cytosol] + Oxalate [periplasm] ⇌ Oxalate [cytosol] + Formate [periplasm]

38. Phosphatidate transport via ABC system (n-C12:0, periplasm)
   ATP [cytosol] + H2O [cytosol] + 1,2-didodecanoyl-sn-glycerol 3-phosphate [cytosol] → ADP [cytosol] + H+ [cytosol] + Phosphate [cytosol] + 1,2-didodecanoyl-sn-glycerol 3-phosphate [periplasm]
   Genes: MED217_RS04305 [WP_009779257_1] or MED217_RS07825 [WP_009779962_1]

39. Phosphatidate transport via ABC system (n-C14:0, periplasm)
   ATP [cytosol] + H2O [cytosol] + 1,2-ditetradecanoyl-sn-glycerol 3-phosphate [cytosol] → ADP [cytosol] + H+ [cytosol] + Phosphate [cytosol] + 1,2-ditetradecanoyl-sn-glycerol 3-phosphate [periplasm]
   Genes: MED217_RS04305 [WP_009779257_1] or MED217_RS07825 [WP_009779962_1]

40. Phosphatidate transport via ABC system (n-C14:1, periplasm)
   ATP [cytosol] + H2O [cytosol] + 1,2-ditetradec-7-enoyl-sn-glycerol 3-phosphate [cytosol] → ADP [cytosol] + H+ [cytosol] + Phosphate [cytosol] + 1,2-ditetradec-7-enoyl-sn-glycerol 3-phosphate [periplasm]
   Genes: MED217_RS04305 [WP_009779257_1] or MED217_RS07825 [WP_009779962_1]

41. Phosphatidate transport via ABC system (n-C16:0, periplasm)
   ATP [cytosol] + H2O [cytosol] + 1,2-dihexadecanoyl-sn-glycerol 3-phosphate [cytosol] → ADP [cytosol] + H+ [cytosol] + Phosphate [cytosol] + 1,2-dihexadecanoyl-sn-glycerol 3-phosphate [periplasm]
   Genes: MED217_RS04305 [WP_009779257_1] or MED217_RS07825 [WP_009779962_1]

42. Phosphatidate transport via ABC system (n-C16:1, periplasm)
   ATP [cytosol] + H2O [cytosol] + 1,2-dihexadec-9-enoyl-sn-glycerol 3-phosphate [cytosol] → ADP [cytosol] + H+ [cytosol] + Phosphate [cytosol] + 1,2-dihexadec-9-enoyl-sn-glycerol 3-phosphate [periplasm]
   Genes: MED217_RS04305 [WP_009779257_1] or MED217_RS07825 [WP_009779962_1]

43. Phosphatidate transport via ABC system (n-C18:0, periplasm)
   ATP [cytosol] + H2O [cytosol] + 1,2-dioctadecanoyl-sn-glycerol 3-phosphate [cytosol] → ADP [cytosol] + H+ [cytosol] + Phosphate [cytosol] + 1,2-dioctadecanoyl-sn-glycerol 3-phosphate [periplasm]
   Genes: MED217_RS04305 [WP_009779257_1] or MED217_RS07825 [WP_009779962_1]

44. Phosphatidate transport via ABC system (n-C18:1, periplasm)
   ATP [cytosol] + H2O [cytosol] + 1,2-dioctadec-11-enoyl-sn-glycerol 3-phosphate [cytosol] → ADP [cytosol] + H+ [cytosol] + Phosphate [cytosol] + 1,2-dioctadec-11-enoyl-sn-glycerol 3-phosphate [periplasm]
   Genes: MED217_RS04305 [WP_009779257_1] or MED217_RS07825 [WP_009779962_1]

45. Phosphatidylethanolamine transport via ABC system (n-C12:0, periplasm)
   ATP [cytosol] + H2O [cytosol] + Phosphatidylethanolamine (didodecanoyl, n-C12:0) [cytosol] → ADP [cytosol] + H+ [cytosol] + Phosphate [cytosol] + Phosphatidylethanolamine (didodecanoyl, n-C12:0) [periplasm]
   Genes: MED217_RS04305 [WP_009779257_1] or MED217_RS07825 [WP_009779962_1] or MED217_RS08260 [WP_040533371_1]

46. Phosphatidylethanolamine transport via ABC system (n-C14:0, periplasm)
   ATP [cytosol] + H2O [cytosol] + Phosphatidylethanolamine (ditetradecanoyl, n-C14:0) [cytosol] → ADP [cytosol] + H+ [cytosol] + Phosphate [cytosol] + Phosphatidylethanolamine (ditetradecanoyl, n-C14:0) [periplasm]
   Genes: MED217_RS04305 [WP_009779257_1] or MED217_RS07825 [WP_009779962_1]

47. Phosphatidylethanolamine transport via ABC system (n-C14:1, periplasm)
   ATP [cytosol] + H2O [cytosol] + Phosphatidylethanolamine (ditetradec-7-enoyl, n-C14:1) [cytosol] → ADP [cytosol] + H+ [cytosol] + Phosphate [cytosol] + Phosphatidylethanolamine (ditetradec-7-enoyl, n-C14:1) [periplasm]
   Genes: MED217_RS04305 [WP_009779257_1] or MED217_RS07825 [WP_009779962_1]

48. Phosphatidylethanolamine transport via ABC system (n-C16:0, periplasm)
   ATP [cytosol] + H2O [cytosol] + Phosphatidylethanolamine (dihexadecanoyl, n-C16:0) [cytosol] → ADP [cytosol] + H+ [cytosol] + Phosphate [cytosol] + Phosphatidylethanolamine (dihexadecanoyl, n-C16:0) [periplasm]
   Genes: MED217_RS04305 [WP_009779257_1] or MED217_RS07825 [WP_009779962_1] or MED217_RS08260 [WP_040533371_1]

49. Phosphatidylethanolamine transport via ABC system (n-C16:1, periplasm)
   ATP [cytosol] + H2O [cytosol] + Phosphatidylethanolamine (dihexadec-9enoyl, n-C16:1) [cytosol] → ADP [cytosol] + H+ [cytosol] + Phosphate [cytosol] + Phosphatidylethanolamine (dihexadec-9enoyl, n-C16:1) [periplasm]
   Genes: MED217_RS04305 [WP_009779257_1] or MED217_RS07825 [WP_009779962_1] or MED217_RS08260 [WP_040533371_1]

50. Phosphatidylethanolamine transport via ABC system (n-C18:0, periplasm)
   ATP [cytosol] + H2O [cytosol] + Phosphatidylethanolamine (dioctadecanoyl, n-C18:0) [cytosol] → ADP [cytosol] + H+ [cytosol] + Phosphate [cytosol] + Phosphatidylethanolamine (dioctadecanoyl, n-C18:0) [periplasm]
   Genes: MED217_RS04305 [WP_009779257_1] or MED217_RS07825 [WP_009779962_1] or MED217_RS08260 [WP_040533371_1]

51. Phosphatidylethanolamine transport via ABC system (n-C18:1, periplasm)
   ATP [cytosol] + H2O [cytosol] + Phosphatidylethanolamine (dioctadec-11-enoyl, n-C18:1) [cytosol] → ADP [cytosol] + H+ [cytosol] + Phosphate [cytosol] + Phosphatidylethanolamine (dioctadec-11-enoyl, n-C18:1) [periplasm]
   Genes: MED217_RS04305 [WP_009779257_1] or MED217_RS07825 [WP_009779962_1] or MED217_RS08260 [WP_040533371_1]

52. Phosphatidylglycerol transport via ABC system (n-C12:0, periplasm)
   ATP [cytosol] + H2O [cytosol] + Phosphatidylglycerol (didodecanoyl, n-C12:0) [cytosol] → ADP [cytosol] + H+ [cytosol] + Phosphate [cytosol] + Phosphatidylglycerol (didodecanoyl, n-C12:0) [periplasm]
   Genes: MED217_RS04305 [WP_009779257_1] or MED217_RS07825 [WP_009779962_1]

53. Phosphatidylglycerol transport via ABC system (n-C14:0, periplasm)
   ATP [cytosol] + H2O [cytosol] + Phosphatidylglycerol (ditetradecanoyl, n-C14:0) [cytosol] → ADP [cytosol] + H+ [cytosol] + Phosphate [cytosol] + Phosphatidylglycerol (ditetradecanoyl, n-C14:0) [periplasm]
   Genes: MED217_RS04305 [WP_009779257_1] or MED217_RS07825 [WP_009779962_1]

54. Phosphatidylglycerol transport via ABC system (n-C14:1, periplasm)
   ATP [cytosol] + H2O [cytosol] + Phosphatidylglycerol (ditetradec-7-enoyl, n-C14:1) [cytosol] → ADP [cytosol] + H+ [cytosol] + Phosphate [cytosol] + Phosphatidylglycerol (ditetradec-7-enoyl, n-C14:1) [periplasm]
   Genes: MED217_RS04305 [WP_009779257_1] or MED217_RS07825 [WP_009779962_1]

55. Phosphatidylglycerol transport via ABC system (n-C16:0, periplasm)
   ATP [cytosol] + H2O [cytosol] + Phosphatidylglycerol (dihexadecanoyl, n-C16:0) [cytosol] → ADP [cytosol] + H+ [cytosol] + Phosphate [cytosol] + Phosphatidylglycerol (dihexadecanoyl, n-C16:0) [periplasm]
   Genes: MED217_RS04305 [WP_009779257_1] or MED217_RS07825 [WP_009779962_1]

56. Phosphatidylglycerol transport via ABC system (n-C16:1, periplasm)
   ATP [cytosol] + H2O [cytosol] + Phosphatidylglycerol (dihexadec-9-enoyl, n-C16:1) [cytosol] → ADP [cytosol] + H+ [cytosol] + Phosphate [cytosol] + Phosphatidylglycerol (dihexadec-9-enoyl, n-C16:1) [periplasm]
   Genes: MED217_RS04305 [WP_009779257_1] or MED217_RS07825 [WP_009779962_1]

57. Phosphatidylglycerol transport via ABC system (n-C18:0, periplasm)
   ATP [cytosol] + H2O [cytosol] + Phosphatidylglycerol (dioctadecanoyl, n-C18:0) [cytosol] → ADP [cytosol] + H+ [cytosol] + Phosphate [cytosol] + Phosphatidylglycerol (dioctadecanoyl, n-C18:0) [periplasm]
   Genes: MED217_RS04305 [WP_009779257_1] or MED217_RS07825 [WP_009779962_1]

58. Phosphatidylglycerol transport via ABC system (n-C18:1, periplasm)
   ATP [cytosol] + H2O [cytosol] + Phosphatidylglycerol (dioctadec-11-enoyl, n-C18:1) [cytosol] → ADP [cytosol] + H+ [cytosol] + Phosphate [cytosol] + Phosphatidylglycerol (dioctadec-11-enoyl, n-C18:1) [periplasm]
   Genes: MED217_RS04305 [WP_009779257_1] or MED217_RS07825 [WP_009779962_1]

59. Phosphatidylglycerophosphate transport via ABC system (n-C18:1, periplasm)
   ATP [cytosol] + H2O [cytosol] + Phosphatidylglycerophosphate (dioctadec-11-enoyl, n-C18:1) [cytosol] → ADP [cytosol] + H+ [cytosol] + Phosphate [cytosol] + Phosphatidylglycerophosphate (dioctadec-11-enoyl, n-C18:1) [periplasm]
   Genes: MED217_RS04305 [WP_009779257_1] or MED217_RS07825 [WP_009779962_1] or MED217_RS08260 [WP_040533371_1]

60. Inorganic diphosphatase (one proton translocation) (periplasm), EC 3.6.1.1
   H2O [cytosol] + Diphosphate [cytosol] → 2 Phosphate [cytosol] + H+ [periplasm]
   Genes: MED217_RS01915 [WP_009778784_1]

61. H+/Propionate symporter (periplasm)
   H+ [periplasm] + Propionate (n-C3:0) [periplasm] → H+ [cytosol] + Propionate (n-C3:0) [cytosol]
   Genes: MED217_RS17145 [WP_009781829_1]

62. Na+/Propionate symporter (periplasm)
   Sodium [periplasm] + Propionate (n-C3:0) [periplasm] → Sodium [cytosol] + Propionate (n-C3:0) [cytosol]
   Genes: MED217_RS17145 [WP_009781829_1]

63. L-Prolinylglycine (Pro-Gly) transport via ABC system (periplasm)
   ATP [cytosol] + H2O [cytosol] + L-Prolinylglycine [periplasm] → ADP [cytosol] + H+ [cytosol] + Phosphate [cytosol] + L-Prolinylglycine [cytosol]

64. Pyruvate reversible transport via proton symport (periplasm)
   H+ [periplasm] + Pyruvate [periplasm] ⇌ H+ [cytosol] + Pyruvate [cytosol]
   Genes: MED217_RS17145 [WP_009781829_1]

65. Pyruvate transport via sodium symport
   Sodium [periplasm] + Pyruvate [periplasm] → Sodium [cytosol] + Pyruvate [cytosol]
   Genes: MED217_RS17145 [WP_009781829_1]

66. Salmochelin S4 transport via ABC system periplasm
   ATP [cytosol] + H2O [cytosol] + Salmochelin-S4 [cytosol] → ADP [cytosol] + H+ [cytosol] + Phosphate [cytosol] + Salmochelin-S4 [periplasm]
   Genes: MED217_RS04920 [WP_009779379_1]

67. D Tartrate facilitated transport periplasm
   D-tartrate [periplasm] ⇌ D-tartrate [cytosol]

68. Taurine transport via ABC system (periplasm), EC 3.6.3.36
   ATP [cytosol] + H2O [cytosol] + Taurine [periplasm] → ADP [cytosol] + H+ [cytosol] + Phosphate [cytosol] + Taurine [cytosol]

69. Toluene transport via diffusion
   Toluene [periplasm] ⇌ Toluene [cytosol]

70. D-xylose transport in via proton symport (periplasm)
   H+ [periplasm] + D-Xylose [periplasm] → H+ [cytosol] + D-Xylose [cytosol]
   Genes: MED217_RS02865 [WP_009778973_1]

71. L-xylulose transport in via proton symport (periplasm)
   H+ [periplasm] + L-Xylulose [periplasm] → H+ [cytosol] + L-Xylulose [cytosol]

72. L-arabinose transport via proton symport (periplasm)
   L-Arabinose [periplasm] + H+ [periplasm] ⇌ L-Arabinose [cytosol] + H+ [cytosol]

73. L-arabinose transport via proton antiport (periplasm)
   L-Arabinose [cytosol] + H+ [periplasm] → H+ [cytosol] + L-Arabinose [periplasm]
   Genes: MED217_RS14040 [WP_009781201_1]

74. Arsenate reversible transport via symport (periplasm)
   H+ [periplasm] + Arsenate [periplasm] ⇌ Arsenate [cytosol] + H+ [cytosol]

75. Arsenate transporter via sodium antiport (periplasm)
   Arsenate [cytosol] + Sodium [periplasm] → Sodium [cytosol] + Arsenate [periplasm]
   Genes: arsB [WP_009781902_1]

76. Indole transport via proton symport, irreversible (periplasm)
   H+ [cytosol] + Indole [cytosol] → H+ [periplasm] + Indole [periplasm]
   Genes: MED217_RS00140 [WP_009778424_1] or MED217_RS06245 [WP_009779646_1] or (MED217_RS00135 [WP_009778423_1] and MED217_RS12680 [WP_009780925_1]) or (MED217_RS06245 [WP_009779646_1] and MED217_RS10835 [WP_009780564_1]) or (MED217_RS00135 [WP_009778423_1] and MED217_RS01590 [WP_009778722_1] and MED217_RS06245 [WP_009779646_1]) or (MED217_RS01590 [WP_009778722_1] and MED217_RS06245 [WP_009779646_1] and MED217_RS10835 [WP_009780564_1])

77. Indole transport via proton symport, reversible (periplasm)
   H+ [periplasm] + Indole [periplasm] ⇌ H+ [cytosol] + Indole [cytosol]

78. Melibiose transport in via symport (periplasm)
   H+ [periplasm] + Melibiose [periplasm] → H+ [cytosol] + Melibiose [cytosol]

79. Melibiose transport in via antiport (periplasm)
   Melibiose [cytosol] + H+ [periplasm] → H+ [cytosol] + Melibiose [periplasm]
   Genes: MED217_RS14040 [WP_009781201_1]